Pathway: Arginine and proline metabolism - Leuconostoc mesenteroides subsp. mesenteroides ATCC 8293
KEGG pathway lme00330
Organism: Leuconostoc mesenteroides subsp. mesenteroides ATCC 8293 (Prokaryotes > Bacteria > Bacilli > Leuconostoc)
Projected from a reference pathway through KEGG orthologs, so not all of it need apply to this organism.
Class: Metabolism > Amino acid metabolism

[Proline biosynthesis, glutamate => proline (module M00015, complete in this genome)]
Step 1: L-Glutamate => L-Glutamyl 5-phosphate. ATP + L-Glutamate <=> ADP + L-Glutamyl 5-phosphate (R00239, EC 2.7.2.11). Catalysed by glutamate 5-kinase: LEUM_0294.
Step 2: L-Glutamyl 5-phosphate => L-Glutamate 5-semialdehyde. L-Glutamate 5-semialdehyde + Orthophosphate + NADP+ <=> L-Glutamyl 5-phosphate + NADPH + H+ (R03313, EC 1.2.1.41). Catalysed by glutamate-5-semialdehyde dehydrogenase: LEUM_0295.
Step 3: L-Glutamate 5-semialdehyde <=> (S)-1-Pyrroline-5-carboxylate. L-Glutamate 5-semialdehyde <=> (S)-1-Pyrroline-5-carboxylate + H2O (R03314). Non-enzymatic.
Step 4: (S)-1-Pyrroline-5-carboxylate <=> L-Proline. L-Proline + NADP+ <=> (S)-1-Pyrroline-5-carboxylate + NADPH + H+ (R01251, EC 1.5.1.2). Catalysed by pyrroline-5-carboxylate reductase: LEUM_1864.

[Further reactions]
* L-Arginine <=> Guanidinoacetate. L-Arginine + Glycine <=> L-Ornithine + Guanidinoacetate (R00565, EC 2.1.4.1). Catalysed by glycine amidinotransferase: LEUM_0821.
* (S)-1-Pyrroline-5-carboxylate <=> L-Proline. L-Proline + NAD+ <=> (S)-1-Pyrroline-5-carboxylate + NADH + H+ (R01248, EC 1.5.1.2). Catalysed by pyrroline-5-carboxylate reductase: LEUM_1864.
* 4-Aminobutanoate => 4-Guanidinobutanoate. L-Arginine + 4-Aminobutanoate <=> L-Ornithine + 4-Guanidinobutanoate (R01989, EC 2.1.4.1). Catalysed by glycine amidinotransferase: LEUM_0821.
* Putrescine => N-Acetylputrescine. Acetyl-CoA + Putrescine <=> CoA + N-Acetylputrescine (R01154, EC 2.3.1.57). Catalysed by diamine N-acetyltransferase: LEUM_0565.
* L-1-Pyrroline-3-hydroxy-5-carboxylate => Hydroxyproline. Hydroxyproline + NAD+ <=> L-1-Pyrroline-3-hydroxy-5-carboxylate + NADH + H+ (R03291, EC 1.5.1.2). Catalysed by pyrroline-5-carboxylate reductase: LEUM_1864.
* L-1-Pyrroline-3-hydroxy-5-carboxylate => Hydroxyproline. Hydroxyproline + NADP+ <=> L-1-Pyrroline-3-hydroxy-5-carboxylate + NADPH + H+ (R03293, EC 1.5.1.2). Catalysed by pyrroline-5-carboxylate reductase: LEUM_1864.

[Compounds on the reference map, across all species]
Peptide; S-Adenosyl-L-methionine; Pyruvate; L-Glutamate; Glyoxylate; L-Arginine; L-Ornithine; Urea; Putrescine; L-Proline; Agmatine; Sarcosine; p-Coumaroyl-CoA; Creatine; Spermidine; 4-Aminobutanoate; Feruloyl-CoA; 5-Aminopentanoate; N-Carbamoylputrescine; L-Aspartate 4-semialdehyde; Nitric oxide; 4-Aminobutyraldehyde; Guanidinoacetate; Spermine; D-Proline; Creatinine; Homocarnosine; 1,3-Diaminopropane; 4-Guanidinobutanoate; N-Carbamoylsarcosine; 5-Amino-2-oxopentanoic acid; S-Adenosylmethioninamine; Hydroxyproline; L-Glutamate 5-semialdehyde; N-Acetyl-L-glutamate 5-semialdehyde; Nopaline; Phosphocreatine; N-Methylhydantoin; 4-Guanidinobutanal; N-Acetylputrescine; 4-Acetamidobutanoate; 4-Guanidinobutanamide; Phosphoguanidinoacetate; L-Glutamyl 5-phosphate; N2-Succinyl-L-arginine; Norspermidine; N2-Succinyl-L-ornithine; 1-Pyrroline-2-carboxylate; 5-Guanidino-2-oxopentanoate; (S)-1-Pyrroline-5-carboxylate; Octopine; L-1-Pyrroline-3-hydroxy-5-carboxylate; trans-3-Hydroxy-L-proline; N-Succinyl-L-glutamate; N-Succinyl-L-glutamate 5-semialdehyde; N(omega)-Hydroxyarginine; N4-Acetylaminobutanal; L-4-Hydroxyglutamate semialdehyde; L-Arginine phosphate; (4R)-4-Hydroxy-2-oxoglutarate; L-erythro-4-Hydroxyglutamate; Feruloylputrescine; gamma-L-Glutamylputrescine; gamma-Glutamyl-gamma-aminobutyraldehyde; 4-(L-gamma-Glutamylamino)butanoate; Carboxyspermidine; Carboxynorspermidine; p-Coumaroylputrescine; cis-3-Hydroxy-L-proline

[Modules complete in this genome]
* Proline biosynthesis, glutamate => proline (M00015)

[Related pathways]
* Citrate cycle (TCA cycle); Arginine biosynthesis; Alanine, aspartate and glutamate metabolism; Glycine, serine and threonine metabolism; Cysteine and methionine metabolism; Lysine degradation; D-Amino acid metabolism; Glutathione metabolism; Glyoxylate and dicarboxylate metabolism; Butanoate metabolism; Pantothenate and CoA biosynthesis
